Organism: Setaria viridis
Source: MapMan bin assignment (PLAZA 5.0)

Genes assigned to this bin (2):
- LOC117862651 (cell division control protein 45 homolog)
- LOC117866277 (cell division control protein 45 homolog)

MapMan bin: Cell cycle organisation > DNA replication > initiation > auxiliary factor (CDC45)
Identifier: 13.2.2.1
Parent bin: Cell cycle organisation > DNA replication > initiation
